Organism: Photobacterium galatheae. Proteins placed by automatic annotation (unreviewed entries).

Sub-pathway: L-serine from 3-phospho-D-glycerate
Step 1 of 3: phosphoglycerate dehydrogenase (EC 1.1.1.95); 2-oxoglutarate reductase (EC 1.1.1.399). Genes: EA58_04545 (A0A066RQL5)
  (2R)-3-phosphoglycerate + NAD(+) = 3-phosphooxypyruvate + NADH + H(+) [RHEA:12641]
  (R)-2-hydroxyglutarate + NAD(+) = 2-oxoglutarate + NADH + H(+) [RHEA:49612]
Step 3 of 3: phosphoserine phosphatase (EC 3.1.3.3). Genes: EA58_08960 (A0A066RRV9)
  O-phospho-L-serine + H2O = L-serine + phosphate [RHEA:21208]
  O-phospho-D-serine + H2O = D-serine + phosphate [RHEA:24873]

Pathway: L-serine biosynthesis (amino-acid biosynthesis) in Photobacterium galatheae.
